Organism: Tritonibacter aquimaris. Proteins placed by automatic annotation (unreviewed entries).

Sub-pathway: L-lysine from L-alpha-aminoadipate (fungal route)
Step 3 of 3: saccharopine dehydrogenase (NAD(+), L-lysine-forming) (EC 1.5.1.7). Genes: GG681_03695 (A0A844AKL1)
  L-saccharopine + NAD(+) + H2O = L-lysine + 2-oxoglutarate + NADH + H(+) [RHEA:12440]

Pathway: L-lysine biosynthesis via AAA pathway (amino-acid biosynthesis) in Tritonibacter aquimaris.
